Organism: Populus trichocarpa
Source: MapMan bin assignment (PLAZA 5.0)

Genes assigned to this bin (2):
- LOC7463842 (DNA topoisomerase 2)
- LOC7467340 (DNA topoisomerase 2)

MapMan bin: Cell cycle organisation > DNA replication > preinitiation > DNA topoisomerase (TOP2)
Identifier: 13.2.1.6
Parent bin: Cell cycle organisation > DNA replication > preinitiation
